Exchange and demand reactions in Desulfitibacter alkalitolerans DSM 16504
Subsystem of EMBL GEMs Desulfitibacter alkalitolerans DSM 16504, a genome-scale metabolic model of Desulfitibacter alkalitolerans DSM 16504. It holds 140 reactions.

Boundary reactions, extracellular space, both ways: (S)-Propane-1,2-diol; D-Glucose; H2O; 1,3-Propanediol; 2-Dehydro-D-gluconate; H+; 2-Phosphoglycolate; L-Leucine; 3-Methylbutanoic acid; 3-Oxoadipate; L-alanine-D-glutamate-meso-2,6-diaminoheptanedioate; 4-Hydroxy-benzyl alcohol; L-Alanine; Chloride; L-alanine-D-glutamate-meso-2,6-diaminoheptanedioate-D-alanine; L Arabinitol; Acetoacetate; Acetaldehyde; Acetate; Choline; Phosphate; R Acetoin; Ammonium; L-Malate; D-Alanyl-D-alanine; D-Alanine; Glycine; L-Threonine; L-Arginine; Allantoin; Cys-Gly; Maltose; Maltotriose; N-Acetyl-D-glucosamine(anhydrous)N-Acetylmuramic acid; Fe3+; L-Lysine; L-Aspartate; Arsenite; Arsenate; Potassium; L-Proline; Methanol; Butanol; Benzoate; Calcium; 1,5-Diaminopentane; Choline sulfate; Citrate; Magnesium; Mn2+; Co2+; Zinc; Succinate; Formate; CO2; L-Carnitine; Cu2+; O2; L-Glutamate; Decanoate (n-C10:0); D-Lactate; D-Serine; Outer Membrane Cytochrome c type oxidized (low potential); Outer Membrane Cytochrome c type reduced 1(low potential); D-Galacturonate; Ethanolamine; Ethanol; H2; Fe2+; Enterochelin; Fe-enterobactin; Sn-Glycero-3-phosphoethanolamine; D-Galactarate; Galactitol; Reduced glutathione; D-Gluconate; D-Glucuronate; Glycine betaine; Glycolate; Glycerol; Guanine; Hydrogen sulfide; 3-hydroxycinnamic acid; Protoheme; 4-Hydroxyphenylacetate; 3-(3-hydroxy-phenyl)propionate; Hypoxanthine; Hexanoate (n-C6:0); Taurine; Indole 3 acetaldehyde; L-Isoleucine; Indole; Myo-Inositol; L-Lactate; Two linked disacharide pentapeptide murein units (uncrosslinked, middle of chain); Two disacharide linked murein units, pentapeptide crosslinked tetrapeptide (A2pm->D-ala) (middle of chain); Two disacharide linked murein units, pentapeptide corsslinked tripeptide (A2pm->A2pm) (middle of chain); Three linked disacharide pentapeptide murein units (uncrosslinked, middle of chain); Three disacharide linked murein units (pentapeptide crosslinked tetrapeptide (A2pm->D-ala) tetrapeptide corsslinked tetrapeptide (A2pm->D-ala)) (middle of chain); Two disacharide linked murein units, tetrapeptide corsslinked tetrapeptide (A2pm->D-ala) (middle of chain); Three disacharide linked murein units (tetrapeptide crosslinked tetrapeptide (A2pm->D-ala) & tetrapeptide corsslinked tetrapeptide (A2pm->D-ala)) (middle of chain); Two linked disacharide pentapeptide and tetrapeptide murein units (uncrosslinked, middle of chain); Two linked disacharide tetrapeptide murein units (uncrosslinked, middle of chain); Two linked disacharide tetrapeptide and tripeptide murein units (uncrosslinked, middle of chain); Two linked disacharide pentapeptide and tripeptide murein units (uncrosslinked, middle of chain); Molybdate; Undecaprenyl-diphospho-N-acetylmuramoyl-(N-acetylglucosamine)-L-ala-D-glu-meso-2,6-diaminopimeloyl-D-ala-D-ala; Undecaprenyl diphosphate; Nitrous oxide; Nitrogen; Nitrite; Nitrate; Undecaprenyl diphosphate galactose-rhamnose-mannose-abequose-acetyl; Octanoate (n-C8:0); Phenylacetic acid; (R)-Pantothenate; Propionate (n-C3:0); Putrescine; Pyruvate; Sulfate; L-Tryptophan; L-Valine; Spermidine; Urea; Salmochelin-S4; D-Sorbitol; Sulfite; Sulfur; Sucrose; Thymine; Toluene; Thiosulfate; Undecaprenyl phosphate; Uracil; Xanthine.

Boundary reactions, cytosol, leaves the system: 4-Hydroxy-benzyl alcohol; 5'-deoxyribose; Lipoate (protein bound); Molybdate; Siroheme.